Glycosylphosphatidylinositol(GPI)-anchor biosynthesis in Amphimedon queenslandica
Subsystem of Path2Models BMID000000142200, a genome-scale metabolic model of Amphimedon queenslandica. It holds 4 reactions and 5 genes.
The model assigns no subsystems; reactions are grouped by the KEGG pathway of their KEGG reaction, so a group may be only a fragment of its pathway. Arrows are two-way because the pipeline did not curate directions.

- UDP + MNXM9315 <-> UDP-N-acetyl-alpha-D-glucosamine(2-) + a 1-phosphatidyl-1D-myo-inositol in the intracellular. R05916_c (EC 2.4.1.198), encoded by LOC100635745 or LOC100632114. KEGG R05916.
- Dolichyl phosphate + MNXM9293 <-> Dolichyl phosphate D-mannose + MNXM9282 in the intracellular. R05919_c, encoded by LOC100636409. KEGG R05919.
- Dolichyl phosphate D-mannose + MNXM9301 <-> MNXM7903 + Dolichyl phosphate in the intracellular. R05922_c (EC 2.4.1.-), encoded by LOC100635401. KEGG R05922.
- sn-glycero-3-phosphoethanolamine zwitterion + MNXM7903 <-> MNXM13348 + 1,2-diacyl-sn-glycerol in the intracellular. MNXR60657_i, encoded by LOC100633835. KEGG R08107.